Pathway: Lysine biosynthesis - Pyruvatibacter mobilis
KEGG pathway pmob00300
Organism: Pyruvatibacter mobilis (Prokaryotes > Bacteria > Alphaproteobacteria > Pyruvatibacter)
Genes are placed on KEGG's reference pathway by orthology. The organism may not use every step.
Class: Metabolism > Amino acid metabolism

Lysine biosynthesis, succinyl-DAP pathway, aspartate => lysine (module M00016, complete in this genome):
(1) L-Aspartate => 4-Phospho-L-aspartate. ATP + L-Aspartate <=> ADP + 4-Phospho-L-aspartate (R00480, EC 2.7.2.4). Catalysed by aspartate kinase: HG718_01070.
(2) 4-Phospho-L-aspartate => L-Aspartate 4-semialdehyde. L-Aspartate 4-semialdehyde + Orthophosphate + NADP+ <=> 4-Phospho-L-aspartate + NADPH + H+ (R02291, EC 1.2.1.11). Catalysed by aspartate-semialdehyde dehydrogenase: HG718_14750.
(3) L-Aspartate 4-semialdehyde => (2S,4S)-4-Hydroxy-2,3,4,5-tetrahydrodipicolinate. L-Aspartate 4-semialdehyde + Pyruvate <=> (2S,4S)-4-Hydroxy-2,3,4,5-tetrahydrodipicolinate + H2O (R10147, EC 4.3.3.7). Catalysed by 4-hydroxy-tetrahydrodipicolinate synthase: HG718_05645.
(4) (2S,4S)-4-Hydroxy-2,3,4,5-tetrahydrodipicolinate => 2,3,4,5-Tetrahydrodipicolinate. 2,3,4,5-Tetrahydrodipicolinate + NAD+ + H2O <=> (2S,4S)-4-Hydroxy-2,3,4,5-tetrahydrodipicolinate + NADH + H+ (R04198, EC 1.17.1.8). Catalysed by 4-hydroxy-tetrahydrodipicolinate reductase: HG718_13380. Alternatively: 2,3,4,5-Tetrahydrodipicolinate + NADP+ + H2O <=> (2S,4S)-4-Hydroxy-2,3,4,5-tetrahydrodipicolinate + NADPH + H+ (R04199, EC 1.17.1.8). Catalysed by 4-hydroxy-tetrahydrodipicolinate reductase: HG718_13380.
(5) 2,3,4,5-Tetrahydrodipicolinate => N-Succinyl-2-L-amino-6-oxoheptanedioate. Succinyl-CoA + 2,3,4,5-Tetrahydrodipicolinate + H2O <=> CoA + N-Succinyl-2-L-amino-6-oxoheptanedioate (R04365, EC 2.3.1.117). Catalysed by 2,3,4,5-tetrahydropyridine-2,6-dicarboxylate N-succinyltransferase: dapD (HG718_12625).
(6) N-Succinyl-2-L-amino-6-oxoheptanedioate <=> N-Succinyl-LL-2,6-diaminoheptanedioate. N-Succinyl-LL-2,6-diaminoheptanedioate + 2-Oxoglutarate <=> N-Succinyl-2-L-amino-6-oxoheptanedioate + L-Glutamate (R04475, EC 2.6.1.17). Catalysed by acetylornithine/N-succinyldiaminopimelate aminotransferase: HG718_11545; N-succinyldiaminopimelate aminotransferase: HG718_07860.
(7) N-Succinyl-LL-2,6-diaminoheptanedioate => LL-2,6-Diaminoheptanedioate. N-Succinyl-LL-2,6-diaminoheptanedioate + H2O <=> Succinate + LL-2,6-Diaminoheptanedioate (R02734, EC 3.5.1.18). Catalysed by succinyl-diaminopimelate desuccinylase: dapE (HG718_12620).
(8) LL-2,6-Diaminoheptanedioate <=> meso-2,6-Diaminoheptanedioate (R02735, EC 5.1.1.7). Catalysed by diaminopimelate epimerase: HG718_14655.
(9) meso-2,6-Diaminoheptanedioate => L-Lysine. meso-2,6-Diaminoheptanedioate <=> L-Lysine + CO2 (R00451, EC 4.1.1.20). Catalysed by diaminopimelate decarboxylase: lysA (HG718_00265).

Further reactions:
- meso-2,6-Diaminoheptanedioate => UDP-N-acetylmuramoyl-L-alanyl-gamma-D-glutamyl-meso-2,6-diaminopimelate. ATP + UDP-N-acetylmuramoyl-L-alanyl-D-glutamate + meso-2,6-Diaminoheptanedioate <=> ADP + Orthophosphate + UDP-N-acetylmuramoyl-L-alanyl-gamma-D-glutamyl-meso-2,6-diaminopimelate (R02788, EC 6.3.2.13). Catalysed by UDP-N-acetylmuramoyl-L-alanyl-D-glutamate--2,6-diaminopimelate ligase: HG718_03215.
- UDP-N-acetylmuramoyl-L-alanyl-gamma-D-glutamyl-meso-2,6-diaminopimelate => UDP-N-acetylmuramoyl-L-alanyl-D-glutamyl-6-carboxy-L-lysyl-D-alanyl-D-alanine. ATP + UDP-N-acetylmuramoyl-L-alanyl-gamma-D-glutamyl-meso-2,6-diaminopimelate + D-Alanyl-D-alanine <=> ADP + Orthophosphate + UDP-N-acetylmuramoyl-L-alanyl-D-glutamyl-6-carboxy-L-lysyl-D-alanyl-D-alanine (R04617, EC 6.3.2.10). Catalysed by UDP-N-acetylmuramoyl-tripeptide--D-alanyl-D-alanine ligase: HG718_03220.
- L-Homoserine <=> L-Aspartate 4-semialdehyde. L-Homoserine + NAD+ <=> L-Aspartate 4-semialdehyde + NADH + H+ (R01773, EC 1.1.1.3). Catalysed by homoserine dehydrogenase: HG718_06070.
- L-Homoserine <=> L-Aspartate 4-semialdehyde. L-Homoserine + NADP+ <=> L-Aspartate 4-semialdehyde + NADPH + H+ (R01775, EC 1.1.1.3). Catalysed by homoserine dehydrogenase: HG718_06070.

Modules complete in this genome:
- Lysine biosynthesis, succinyl-DAP pathway, aspartate => lysine (M00016)
